Organism: Sulfuritortus calidifontis J1A, genome GCF_003967275.1 (Betaproteobacteria); 3 of 5 orthologous groups of one pathway present.

- XapA, Purine nucleoside phosphorylase (COG0005; EC 2.4.2.1): EL388_RS05255 (WP_126460661.1, 261 aa)
- HptA, Hypoxanthine-guanine phosphoribosyltransferase (COG0634; EC 2.4.2.8): EL388_RS05250 (WP_126464011.1, 182 aa)
- Hpt1, Hypoxanthine phosphoribosyltransferase (COG2236; EC  2.4.2.8;EC 2.4.2.22): EL388_RS11595 (WP_126463566.1, 202 aa)
Not found in this genome: DeoD (COG0813), Apt (COG0503)

Pathway or system: Purine salvage.
